Pathway: Glycerolipid metabolism - Pseudomonas mediterranea
KEGG pathway pmed00561
Organism: Pseudomonas mediterranea (Prokaryotes > Bacteria > other Gammaproteobacteria > Pseudomonas)
Projected from a reference pathway through KEGG orthologs, so not all of it need apply to this organism.
Class: Metabolism > Lipid metabolism

[Acylglycerol degradation (module M00098, partly present)]
1. Triacylglycerol => 1,2-Diacyl-sn-glycerol. Triacylglycerol + H2O <=> 1,2-Diacyl-sn-glycerol + Fatty acid (R02250, EC 3.1.1.3). Catalysed by triacylglycerol lipase: E3Z27_02900, E3Z27_10725.
2. 1,2-Diacyl-sn-glycerol => 1-Acylglycerol. 1,2-Diacyl-sn-glycerol + H2O <=> 1-Acylglycerol + Fatty acid (R02687, EC 3.1.1.3). Catalysed by triacylglycerol lipase: E3Z27_02900, E3Z27_10725.
3. 1-Acylglycerol => Glycerol. Reaction R01351. No gene is listed for this step.

[Further reactions]
* sn-Glycerol 3-phosphate => 1-Acyl-sn-glycerol 3-phosphate. sn-Glycerol 3-phosphate + Acyl-CoA <=> 1-Acyl-sn-glycerol 3-phosphate + CoA (R00851, EC 2.3.1.15). Catalysed by glycerol-3-phosphate O-acyltransferase: plsB (E3Z27_05480).
* 1-Acyl-sn-glycerol 3-phosphate => Phosphatidate. Phosphatidate + CoA <=> 1-Acyl-sn-glycerol 3-phosphate + Acyl-CoA (R02241, EC 2.3.1.51). Catalysed by 1-acyl-sn-glycerol-3-phosphate acyltransferase: E3Z27_00040, E3Z27_19455.
* Acyl phosphate + sn-Glycerol 3-phosphate => 1-Acyl-sn-glycerol 3-phosphate. Acyl phosphate + sn-Glycerol 3-phosphate <=> 1-Acyl-sn-glycerol 3-phosphate + Orthophosphate (R12241, EC 2.3.1.275). Catalysed by acyl phosphate:glycerol-3-phosphate acyltransferase: plsY (E3Z27_25755).
* 1,2-Diacyl-sn-glycerol => Phosphatidate. ATP + 1,2-Diacyl-sn-glycerol <=> ADP + Phosphatidate (R02240, EC 2.7.1.107). Catalysed by diacylglycerol kinase (ATP): E3Z27_05970.
* D-Glyceraldehyde <=> D-Glycerate. D-Glyceraldehyde + NAD+ + H2O <=> D-Glycerate + NADH + H+ (R01752, EC 1.2.1.3). Catalysed by aldehyde dehydrogenase (NAD+): E3Z27_14515, E3Z27_14815, E3Z27_17405.
* D-Glycerate => 2-Phospho-D-glycerate. D-Glycerate + ATP <=> 2-Phospho-D-glycerate + ADP (R08572, EC 2.7.1.165). Catalysed by glycerate 2-kinase: E3Z27_16910; glycerate 2-kinase: E3Z27_20215.
* Glycerol <=> D-Glyceraldehyde. Glycerol + NADP+ <=> D-Glyceraldehyde + NADPH + H+ (R01041, EC 1.1.1.2). Catalysed by alcohol dehydrogenase (NADP+): E3Z27_19560.
* Acyl-[acyl-carrier protein] => Acyl phosphate. Acyl-[acyl-carrier protein] + Orthophosphate <=> Acyl phosphate + Acyl-carrier protein (R12240, EC 2.3.1.274). Catalysed by phosphate acyltransferase: plsX (E3Z27_19710).
